Organism: Clostridium acetobutylicum ATCC 824, genome GCF_000008765.1 (Clostridia); 4 of 12 orthologous groups of one pathway present.

- MenH, 2-succinyl-6-hydroxy-2,4-cyclohexadiene-1-carboxylate synthase (COG0596; EC 4.2.99.20): CA_RS03895 (WP_010964038.1, 381 aa), CA_RS04380 (WP_010964134.1, 242 aa), CA_RS07600 (WP_010964759.1, 244 aa), CA_RS12675 (WP_010965767.1, 250 aa), CA_RS13860 (WP_010965976.1, 271 aa), CA_RS15105 (WP_010966219.1, 275 aa), CA_RS17650 (WP_010966702.1, 371 aa), CA_RS19695 (WP_010890781.1, 299 aa), CA_RS19875 (WP_010890817.1, 264 aa)
- FadM, 1,4-dihydroxy-2-naphthoyl-CoA hydrolase (COG0824; EC 3.1.2.28): CA_RS01505 (WP_010963594.1, 138 aa), CA_RS10410 (WP_241393082.1, 133 aa)
- Add, 6-amino-6-deoxyfutalosine deaminase (COG1816; EC 3.5.4.40): CA_RS15450 (WP_010966287.1, 334 aa)
- MtnN, Futalosine hydrolase (COG0775; EC 3.2.2.26): CA_RS10905 (WP_010965416.1, 230 aa), CA_RS14930 (WP_010966184.1, 268 aa)
Not found in this genome: MenF (COG1169), MenD (COG1165), MenC (COG1441), MenE/FadK (COG0318), MenB (COG0447), MenA (COG1575), MqnA (COG1427), MqnD (COG2107)

Pathway or system: Menaquinone biosynthesis.
